One subsystem of Alcaligenes sp. CHO6 (Dengtongchu/Genome-metabolic-model), a genome-scale metabolic model of Alcaligenes sp. CHO6: 4 reactions and 3 genes.
The model file names no subsystems; reactions are grouped by the subsystem or pathway that their identifiers have in BiGG, VMH, KEGG or MetaCyc, so a group may be only a fragment of its pathway.

1. ALAS
   Glycine + H+ + Succinyl-CoA ⇌ 5-Amino-4-oxopentanoate + CO2 + Coenzyme A  (cytosol)

2. CHOLD3
   Choline + Nicotinamide adenine dinucleotide phosphate → Betaine aldehyde + H+ + Nicotinamide adenine dinucleotide phosphate - reduced  (cytosol)
   Genes: WP_059318038.1

3. Betaine-aldehyde dehydrogenase, EC 1.2.1.8
   Betaine aldehyde + H2O + Nicotinamide adenine dinucleotide → Glycine betaine + 2 H+ + Nicotinamide adenine dinucleotide - reduced  (cytosol)
   Genes: WP_003803636.1

4. L-serine ammonia-lyase, EC 4.3.1.15, 4.3.1.17, 4.3.1.19
   L-Serine → H+ + Ammonia + Pyruvate  (cytosol)
   Genes: WP_003802099.1

Subsystem: Glycine, serine and threonine metabolism